Pathway: DNA replication - Haemophilus sp. oral taxon 036
KEGG pathway hay03030
Organism: Haemophilus sp. oral taxon 036 (Prokaryotes > Bacteria > other Gammaproteobacteria > Haemophilus)
Genes are placed on KEGG's reference pathway by orthology. The organism may not use every step.
Class: Genetic Information Processing > Replication and repair

A complex network of interacting proteins and enzymes is required for DNA replication. Generally, DNA replication follows a multistep enzymatic pathway. At the DNA replication fork, a DNA helicase (DnaB or MCM complex) precedes the DNA synthetic machinery and unwinds the duplex parental DNA in cooperation with the SSB or RPA. On the leading strand, replication occurs continuously in a 5 to 3 direction, whereas on the lagging strand, DNA replication occurs discontinuously by synthesis and joining of short Okazaki fragments. In prokaryotes, the leading strand replication apparatus consists of a DNA polymerase (pol III core), a sliding clamp (beta), and a clamp loader (gamma delta complex). The DNA primase (DnaG) is needed to form RNA primers. Normally, during replication of the lagging-strand DNA template, an RNA primer is removed either by an RNase H or by the 5 to 3 exonuclease activity of DNA pol I, and the DNA ligase joins the Okazaki fragments. In eukaryotes, three DNA polymerases (alpha, delta, and epsilon) have been identified. DNA primase forms a permanent complex with DNA polymerase alpha. PCNA and RFC function as a clamp and a clamp loader. FEN 1 and RNase H1 remove the RNA from the Okazaki fragments and DNA ligase I joins the DNA.

Genes:
* C3V42_01435: DNA polymerase III subunit epsilon [K02342; EC 2.7.7.7]
* C3V42_04620: DNA polymerase III subunit alpha [K02337; EC 2.7.7.7]
* C3V42_00985: DNA polymerase III subunit gamma/tau [K02343; EC 2.7.7.7]
* holB (C3V42_02900): DNA polymerase III subunit delta' [K02341; EC 2.7.7.7]
* C3V42_05770: DNA polymerase III subunit delta [K02340; EC 2.7.7.7]
* holD (C3V42_07380): DNA polymerase III subunit psi [K02344; EC 2.7.7.7]
* C3V42_00330: DNA polymerase III subunit chi [K02339; EC 2.7.7.7]
* C3V42_02315: DNA polymerase III subunit beta [K02338; EC 2.7.7.7]
* C3V42_00845: replicative DNA helicase [K02314; EC 5.6.2.3]
* C3V42_04805: DNA primase [K02316; EC 2.7.7.101]
* C3V42_01905: single-stranded DNA-binding protein [K03111]
* C3V42_01440: ribonuclease HI [K03469; EC 3.1.26.4]
* C3V42_05835: ribonuclease HII [K03470; EC 3.1.26.4]
* C3V42_02355: DNA polymerase I [K02335; EC 2.7.7.7]
* ligA (C3V42_05490): DNA ligase [K01972; EC 6.5.1.2]
